Organism: Saccharum spontaneum
Source: MapMan bin assignment (PLAZA 5.0)

Genes assigned to this bin (4):
Sspon.01G0016690-4D, Sspon.01G0016690-3C, Sspon.01G0016690-1A, Sspon.01G0016690-2B

MapMan bin: Lipid metabolism > glycerolipid biosynthesis > phosphatidylethanolamine > mitochondrial phosphatidylserine decarboxylation pathway > membrane juxtaposition-dependent route > MICOS complex > component DGS1
Identifier: 5.2.4.3.2.1.3
Parent bin: Lipid metabolism > glycerolipid biosynthesis > phosphatidylethanolamine > mitochondrial phosphatidylserine decarboxylation pathway > membrane juxtaposition-dependent route > MICOS complex
